AGORA2 Clostridium saccharogumia DSM 17460: Glyoxylate and dicarboxylate metabolism
Organism: Clostridium saccharogumia DSM 17460
8 reactions and 11 genes.

- CO2 + glycolaldehyde => H+ + 3-hydroxypyruvate in the cytosol. Glycoaldehyde:CO2 ligase (EC 4.1.1.40), encoded by g.240337.CDS.1755 or g.240337.CDS.2240 or g.240337.CDS.2571.
- glyoxylate + H2O + NAD+ => 2 H+ + NADH + oxalate(2-) in the cytosol. Glyoxylate Oxidase, encoded by g.240337.CDS.287.
- H+ + (S)-lactaldehyde + NADH <=> (S)-propane-1,2-diol + NAD+ in the cytosol. lacaldehyde reductase (S-propane-1,2-diol forming) (EC 1.1.1.77), encoded by g.240337.CDS.1700 or g.240337.CDS.1700.
- 2-phosphonatoglycolate(3-) + H2O => glycolate + phosphate in the cytosol. Phosphoglycolate Phosphatase (EC 3.1.3.18), encoded by g.240337.CDS.779 or g.240337.CDS.1368.
- L-tartrate => H2O + Oxaloacetate in the cytosol. L(+)-tartrate dehydratase (EC 4.2.1.32), encoded by g.240337.CDS.757 or g.240337.CDS.930.
- 2-Hydroxy-3-oxopropanoate + H+ + NADH => D-glycerate + NAD+ in the cytosol. tartronate semialdehyde reductase irreversible, encoded by g.240337.CDS.312 or g.240337.CDS.312.
- ATP + D-glycerate => D-Glycerate 2-phosphate + ADP + H+ in the cytosol. Glycerate Kinase (EC 2.7.1.165, 2.7.1.31), encoded by g.240337.CDS.12.
- 2-Hydroxy-3-oxopropanoate + H+ + NADPH <=> D-glycerate + NADP+ in the cytosol. tartronate semialdehyde reductase, NADP (EC 1.1.1.60), encoded by g.240337.CDS.312 or g.240337.CDS.312.